One subsystem of EMBL GEMs Mycobacterium wolinskyi ATCC 700010, a genome-scale metabolic model of Mycobacterium wolinskyi ATCC 700010: 5 reactions and 5 genes.
The model file names no subsystems; reactions are grouped by the subsystem or pathway that their identifiers have in BiGG, VMH, KEGG or MetaCyc, so a group may be only a fragment of its pathway.

reaction | equation | compartment | EC | gene rule | PMID
4 hydroxyphenylacetate 3 monooxygenase FADH2 | FADH2 + O2 + 4-Hydroxyphenylacetate → FAD + H2O + 3-4-Dihydroxyphenylacetate | cytosol | 1.14.14.9 | WP_085145728.1 | -
3 4 dihydroxyphenylacetate 2 3 dioxygenase | O2 + 3-4-Dihydroxyphenylacetate → H+ + 2-Hydroxy-5-carboxymethylmuconate-Semialdehyde | cytosol | 1.13.11.15 | - | -
4 carboxy 2 hydroxymuconate 6 semialdehyde dehydrogenase | H2O + NAD+ + 2-Hydroxy-5-carboxymethylmuconate-Semialdehyde → 2 H+ + NADH + 5-Carboxymethyl-2-hydroxymuconate | cytosol | 1.2.1.60 | WP_085143299.1 | -
4 hydroxyphenylacetate 3 monooxygenase nadh | H+ + NADH + O2 + 4-Hydroxyphenylacetate → H2O + NAD+ + 3-4-Dihydroxyphenylacetate | cytosol | 1.14.14.9 | WP_085143355.1 or WP_085144618.1 or WP_085145728.1 or (WP_085143355.1 and WP_085145728.1) | -
5 carboxy 2 oxohept 3 enedioate decarboxylation | H+ + 5-Carboxy-2-oxohept-3-enedioate → CO2 + 2-Hydroxyhepta-2-4-dienedioate | cytosol | - | WP_067854079.1 | -

Genes: WP_085145728.1, WP_085143299.1, WP_085143355.1, WP_085144618.1, WP_067854079.1

Subsystem: 4 hydroxyphenylacetate catabolism